Regulon: Araip.T6JQ7 targets (part 3 of 3)
Species: Arachis ipaensis
Database: PlantRegMap
Method: promoter motif matches that lie in conserved elements or pass the FunTFBS conservation filter

Targets with a motif in a conserved element, continued:
Araip.L1316, Araip.L1T1H, Araip.L2093, Araip.L2HWC, Araip.L2L5B, Araip.L2MXT, Araip.L2QHH, Araip.L2VKY, Araip.L2VNX, Araip.L3ABZ, Araip.L3EJ3, Araip.L3H88, Araip.L3N7F, Araip.L3V3F, Araip.L3XV2, Araip.L3XXB, Araip.L41I0, Araip.L42GU, Araip.L47XH, Araip.L4E3J, Araip.L4H9I, Araip.L4JW9, Araip.L4KJR, Araip.L4MM5, Araip.L4UC8,
Araip.L4X0W, Araip.L509F, Araip.L5JPH, Araip.L5PJS, Araip.L5UFI, Araip.L60S0, Araip.L6DF6, Araip.L6HWX, Araip.L6TA4, Araip.L6UXW, Araip.L79BX, Araip.L7AM8, Araip.L7BV5, Araip.L7MAE, Araip.L7NBZ, Araip.L7QCH, Araip.L7YUN, Araip.L89G5, Araip.L8CAD, Araip.L8K4F, Araip.L8MKJ, Araip.L8N15, Araip.L8U0E, Araip.L8VPX, Araip.L8Z1N,
Araip.L90BS, Araip.L9ALF, Araip.L9FR3, Araip.L9LJC, Araip.L9LM7, Araip.L9ZIB, Araip.LA5WR, Araip.LA6QT, Araip.LA90I, Araip.LAZ1T, Araip.LB2IX, Araip.LB954, Araip.LBS0B, Araip.LC1B6, Araip.LC31W, Araip.LC449, Araip.LC8CF, Araip.LCP2B, Araip.LD20M, Araip.LDX41, Araip.LE6XA, Araip.LE75L, Araip.LEH6E, Araip.LF02X, Araip.LF0TY,
Araip.LF54T, Araip.LF7CX, Araip.LG2HZ, Araip.LG4CB, Araip.LG7R1, Araip.LGV25, Araip.LHK5J, Araip.LI4LD, Araip.LJ0WC, Araip.LJ0XR, Araip.LJD4E, Araip.LJX8Z, Araip.LK7PW, Araip.LK8LF, Araip.LL05Y, Araip.LLM6Y, Araip.LM1TG, Araip.LMR7U, Araip.LMV71, Araip.LN16T, Araip.LN2YF, Araip.LNG41, Araip.LNJ5Y, Araip.LNK0L, Araip.LNU3H,
Araip.LP8FF, Araip.LQ35J, Araip.LQ51D, Araip.LQ9V5, Araip.LQU55, Araip.LR8YZ, Araip.LSL91, Araip.LSP61, Araip.LSW71, Araip.LT700, Araip.LTB3A, Araip.LTL9X, Araip.LUF2N, Araip.LUZ5E, Araip.LVP0T, Araip.LVU98, Araip.LW9GQ, Araip.LWG2P, Araip.LWS1N, Araip.LWT8I, Araip.LX3Q0, Araip.LX8HW, Araip.LXA7M, Araip.LXX44, Araip.LY8H2,
Araip.LZ0B0, Araip.LZ2EM, Araip.LZN21, Araip.LZU5Z, Araip.LZX9U, Araip.M04ZE, Araip.M08WR, Araip.M09FU, Araip.M152A, Araip.M190C, Araip.M1BGP, Araip.M1IMW, Araip.M1IPR, Araip.M1NA8, Araip.M2271, Araip.M268M, Araip.M29TW, Araip.M2BHL, Araip.M2DKH, Araip.M2DRF, Araip.M2GWH, Araip.M2HPY, Araip.M2N03, Araip.M2PIY, Araip.M2SQ3,
Araip.M2VDH, Araip.M3BFQ, Araip.M3BQV, Araip.M3BYW, Araip.M3GRQ, Araip.M3RCE, Araip.M42LB, Araip.M4GEB, Araip.M4ML9, Araip.M4PVE, Araip.M4UMJ, Araip.M5553, Araip.M5LQN, Araip.M5QIA, Araip.M6J1J, Araip.M6JV5, Araip.M6N7Z, Araip.M6NPA, Araip.M6U7J, Araip.M6U8Q, Araip.M6UH7, Araip.M7DV0, Araip.M7ENY, Araip.M7KCZ, Araip.M7PQD,
Araip.M7QQB, Araip.M87WJ, Araip.M8HBP, Araip.M8ZTC, Araip.M95I6, Araip.M95YN, Araip.M9A6G, Araip.M9G3A, Araip.M9H9S, Araip.M9LG8, Araip.M9QUH, Araip.MA0LF, Araip.MA9F1, Araip.MAL00, Araip.MAZ6C, Araip.MBD3G, Araip.MC3BU, Araip.MC99C, Araip.MCW46, Araip.ME59K, Araip.MEW20, Araip.MF1JT, Araip.MFS5G, Araip.MG0IA, Araip.MH65U,
Araip.MI2NC, Araip.MI4BB, Araip.MIQ0Q, Araip.MJ3JY, Araip.MJ5G4, Araip.MJ776, Araip.MJ8I2, Araip.MJ9D2, Araip.MJR24, Araip.MK3DD, Araip.ML4Q2, Araip.MLK6S, Araip.MLM45, Araip.MLZ11, Araip.MM5VB, Araip.MN36N, Araip.MN4IR, Araip.MN7YY, Araip.MP4SQ, Araip.MP5X1, Araip.MPH2C, Araip.MQ5C2, Araip.MQ9BP, Araip.MQC9D, Araip.MQU8W,
Araip.MR811, Araip.MR8T6, Araip.MR96W, Araip.MRG9X, Araip.MS1GW, Araip.MS6N8, Araip.MS7KA, Araip.MSG33, Araip.MT85H, Araip.MTR7T, Araip.MTW6U, Araip.MU135, Araip.MUB3E, Araip.MVL6W, Araip.MW4Q1, Araip.MX2SJ, Araip.MX571, Araip.MXE66, Araip.MY1RF, Araip.MYU90, Araip.MYZ56, Araip.N0AK4, Araip.N0J29, Araip.N0TEM, Araip.N118V,
Araip.N17SK, Araip.N1GGK, Araip.N1PD7, Araip.N1PSJ, Araip.N1V6F, Araip.N1XQS, Araip.N2CZD, Araip.N2G5P, Araip.N2HP9, Araip.N2J12, Araip.N2SW0, Araip.N38KY, Araip.N3G5W, Araip.N4DKX, Araip.N4DQA, Araip.N4I0G, Araip.N4LEG, Araip.N4LT7, Araip.N548I, Araip.N54GH, Araip.N59L2, Araip.N5MMK, Araip.N5PZ4, Araip.N62TY, Araip.N6A90,
Araip.N6N4K, Araip.N6PZK, Araip.N7CRY, Araip.N7K0Q, Araip.N7P6W, Araip.N7W4G, Araip.N7X0P, Araip.N7XJF, Araip.N7ZQV, Araip.N7ZX3, Araip.N87HP, Araip.N8G27, Araip.N8HHR, Araip.N8HQ9, Araip.N8VWZ, Araip.N94NJ, Araip.N95NQ, Araip.N95XR, Araip.N996U, Araip.N9B34, Araip.N9FZU, Araip.N9P1P, Araip.NB117, Araip.NB6VC, Araip.NC47B,
Araip.NCE8R, Araip.NCW1M, Araip.NCW4J, Araip.NCY17, Araip.NDG0C, Araip.NE10L, Araip.NE3R2, Araip.NE7CK, Araip.NEJ8B, Araip.NF41G, Araip.NF709, Araip.NFF60, Araip.NH4AA, Araip.NH848, Araip.NHA91, Araip.NHN1D, Araip.NHV7V, Araip.NI2SX, Araip.NI3S3, Araip.NIC3W, Araip.NK3C5, Araip.NL5F4, Araip.NL7BI, Araip.NL7RX, Araip.NL989,
Araip.NM392, Araip.NM8GI, Araip.NMC2P, Araip.NMI7G, Araip.NMT69, Araip.NN2D6, Araip.NN8JZ, Araip.NP0MM, Araip.NP2I4, Araip.NPF88, Araip.NPM90, Araip.NPY9F, Araip.NPZ6W, Araip.NR67D, Araip.NRD2A, Araip.NS0VF, Araip.NS167, Araip.NS4X8, Araip.NT1DR, Araip.NT1RC, Araip.NT2SJ, Araip.NT3HC, Araip.NT3M3, Araip.NTH8A, Araip.NTR9K,
Araip.NU2VC, Araip.NU3WA, Araip.NU4GY, Araip.NV9VZ, Araip.NVY07, Araip.NW3CH, Araip.NW94S, Araip.NW9CJ, Araip.NWG6G, Araip.NWR2P, Araip.NX36C, Araip.NX83U, Araip.NXJ5N, Araip.NXU71, Araip.NY6BB, Araip.NY7WK, Araip.P00HG, Araip.P08LA, Araip.P0CYG, Araip.P10LD, Araip.P15N1, Araip.P1KXD, Araip.P1M7I, Araip.P1QY3, Araip.P1U7K,
Araip.P2CK0, Araip.P2PYR, Araip.P31AE, Araip.P35VR, Araip.P4BU2, Araip.P4C9H, Araip.P4GTJ, Araip.P4HZD, Araip.P54DX, Araip.P5GSM, Araip.P5I6R, Araip.P5IJS, Araip.P5QZT, Araip.P65HX, Araip.P67TL, Araip.P6CE7, Araip.P6D1W, Araip.P6IS4, Araip.P6MF2, Araip.P6MJG, Araip.P6XMU, Araip.P795K, Araip.P7F38, Araip.P7HSI, Araip.P7LXV,
Araip.P7PIK, Araip.P7UI6, Araip.P7ZIQ, Araip.P8EFN, Araip.P8P9N, Araip.P8SM1, Araip.P954F, Araip.P97RG, Araip.P9IG4, Araip.P9J58, Araip.P9JZA, Araip.PA1WM, Araip.PA2WZ, Araip.PAT5X, Araip.PB2Q2, Araip.PB6N9, Araip.PBH8Z, Araip.PBL7E, Araip.PBR2C, Araip.PC198, Araip.PC28F, Araip.PD6GN, Araip.PDH4D, Araip.PE2QK, Araip.PE4FX,
Araip.PF3JC, Araip.PFC1R, Araip.PFR0R, Araip.PFT9W, Araip.PG7W4, Araip.PGJ1K, Araip.PH0UI, Araip.PH2FC, Araip.PH99V, Araip.PHT1P, Araip.PI5NS, Araip.PIX7S, Araip.PJ8US, Araip.PJT43, Araip.PK0AD, Araip.PL5HS, Araip.PLQ0G, Araip.PMV3X, Araip.PNH3I, Araip.PNX61, Araip.PNY1B, Araip.PP3A4, Araip.PP5IN, Araip.PPD7W, Araip.PQA88,
Araip.PR65P, Araip.PRJ1L, Araip.PSH31, Araip.PT656, Araip.PT8J3, Araip.PTL4T, Araip.PU0FS, Araip.PU48P, Araip.PUJ2N, Araip.PV72A, Araip.PW1FZ, Araip.PW5DF, Araip.PW834, Araip.PWQ5I, Araip.PWT0C, Araip.PX7KJ, Araip.PY45A, Araip.PY57V, Araip.PYK88, Araip.PZ76V, Araip.PZC9Q, Araip.Q0183, Araip.Q03WN, Araip.Q051I, Araip.Q083N,
Araip.Q09LN, Araip.Q0F05, Araip.Q0IX6, Araip.Q0N0W, Araip.Q0TDL, Araip.Q0VDE, Araip.Q10CZ, Araip.Q143D, Araip.Q1JTJ, Araip.Q1U6D, Araip.Q1U90, Araip.Q1UQI, Araip.Q27IL, Araip.Q2JJX, Araip.Q2M5H, Araip.Q2M7H, Araip.Q2RT5, Araip.Q2VGY, Araip.Q2WS6, Araip.Q39NN, Araip.Q39R1, Araip.Q3KHN, Araip.Q3PHC, Araip.Q3QNY, Araip.Q3U94,
Araip.Q3V1M, Araip.Q466F, Araip.Q4G60, Araip.Q4H3N, Araip.Q4HT6, Araip.Q4K8M, Araip.Q4U1F, Araip.Q52B0, Araip.Q532C, Araip.Q57US, Araip.Q5AP6, Araip.Q5JGE, Araip.Q5XL3, Araip.Q6406, Araip.Q67PW, Araip.Q6MU1, Araip.Q6V99, Araip.Q6YMK, Araip.Q6ZT8, Araip.Q749D, Araip.Q779B, Araip.Q7D64, Araip.Q7M7G, Araip.Q7UP3, Araip.Q896X,
Araip.Q8T53, Araip.Q98DA, Araip.Q9A87, Araip.Q9TXX, Araip.QA0Z0, Araip.QA9FS, Araip.QB0W0, Araip.QBG6Y, Araip.QBM82, Araip.QC09Z, Araip.QC63Q, Araip.QCK4Z, Araip.QDH37, Araip.QDJ2Y, Araip.QE4BD, Araip.QFI6N, Araip.QG2H7, Araip.QG2SQ, Araip.QGK0J, Araip.QGS4Z, Araip.QJ0HK, Araip.QK802, Araip.QLL2I, Araip.QLX2I, Araip.QM31A,
Araip.QMT9K, Araip.QN360, Araip.QP3X3, Araip.QP7G7, Araip.QPS8L, Araip.QQ6RN, Araip.QRJ2P, Araip.QRQ13, Araip.QT8G5, Araip.QU01Y, Araip.QUZ4L, Araip.QV4WV, Araip.QVM9W, Araip.QW087, Araip.QW1VD, Araip.QY4EE, Araip.QYH1X, Araip.R06M5, Araip.R08HU, Araip.R0EFA, Araip.R0L1R, Araip.R0RLC, Araip.R14MW, Araip.R1BCW, Araip.R1DKZ,
Araip.R1WSG, Araip.R254H, Araip.R261D, Araip.R2636, Araip.R2ETM, Araip.R2KUU, Araip.R2XNP, Araip.R2ZRV, Araip.R36GC, Araip.R36GL, Araip.R3DCX, Araip.R3FCH, Araip.R3JIW, Araip.R3KCX, Araip.R3KEZ, Araip.R44NW, Araip.R4F69, Araip.R53QT, Araip.R56T8, Araip.R5ASY, Araip.R5EWB, Araip.R5GIS, Araip.R5HW4, Araip.R5SJ6, Araip.R5TKM,
Araip.R5U41, Araip.R66ZR, Araip.R6T7K, Araip.R70ID, Araip.R77E0, Araip.R7G2T, Araip.R7SCV, Araip.R7UJS, Araip.R7UPP, Araip.R8FCB, Araip.R8FCG, Araip.R8IWQ, Araip.R8LNG, Araip.R8Q9J, Araip.R952N, Araip.R99K0, Araip.R9AQR, Araip.R9GV6, Araip.R9J0M, Araip.RA8N4, Araip.RA9BV, Araip.RB0W1, Araip.RB17R, Araip.RB49F, Araip.RB7C2,
Araip.RB8XJ, Araip.RBE2T, Araip.RBN7C, Araip.RC1A3, Araip.RC4R7, Araip.RCN03, Araip.RCT1Q, Araip.RD103, Araip.RD7M9, Araip.RDB18, Araip.RDU7W, Araip.RDY0K, Araip.RDZ0D, Araip.RE1MJ, Araip.REH1B, Araip.RF9E5, Araip.RF9F6, Araip.RFA35, Araip.RFU5U, Araip.RGM9H, Araip.RHQ97, Araip.RHW28, Araip.RIV79, Araip.RJ0HR, Araip.RK21R,
Araip.RKK5U, Araip.RKM6K, Araip.RKZ0E, Araip.RL6DV, Araip.RLW9R, Araip.RM081, Araip.RM0UB, Araip.RM1BQ, Araip.RM36F, Araip.RM73I, Araip.RMP9J, Araip.RND4F, Araip.RPI6Q, Araip.RPP1M, Araip.RQ3D1, Araip.RQ5UA, Araip.RR3YH, Araip.RR5D9, Araip.RR6QJ, Araip.RR7BI, Araip.RR8Z5, Araip.RRZ2A, Araip.RRZ3Z, Araip.RS9FT, Araip.RSM1K,
Araip.RT2SG, Araip.RT3P8, Araip.RU0LH, Araip.RU3FR, Araip.RU3W0, Araip.RV6K5, Araip.RV92P, Araip.RVY7E, Araip.RW39D, Araip.RW3RU, Araip.RW8P8, Araip.RW9UY, Araip.RWC6Y, Araip.RWH4R, Araip.RX3N3, Araip.RX5AR, Araip.RXS5A, Araip.RXY4E, Araip.RY68C, Araip.RY734, Araip.RY8W5, Araip.RYT6F, Araip.RZ21P, Araip.RZ756, Araip.RZ75Q,
Araip.RZ7V8, Araip.RZ9GH, Araip.RZ9J2, Araip.S06PK, Araip.S0CWL, Araip.S0PQ3, Araip.S0RCS, Araip.S0W39, Araip.S14AG, Araip.S2J45, Araip.S2TUB, Araip.S2XNF, Araip.S32DX, Araip.S35TY, Araip.S37GN, Araip.S3MIZ, Araip.S3VSZ, Araip.S3Z4R, Araip.S48DA, Araip.S4CS4, Araip.S4KNL, Araip.S4Q5Q, Araip.S4VWM, Araip.S57ST, Araip.S58FY,
Araip.S5A8A, Araip.S5ATW, Araip.S5E2W, Araip.S5WAI, Araip.S61BF, Araip.S68MX, Araip.S698B, Araip.S69I6, Araip.S6N05, Araip.S6P3R, Araip.S73ZI, Araip.S75SQ, Araip.S7EMP, Araip.S7PUT, Araip.S7RPZ, Araip.S7W9X, Araip.S802V, Araip.S8H7F, Araip.S9DS1, Araip.S9K2V, Araip.S9R4E, Araip.S9V8V, Araip.S9VCL, Araip.S9XVH, Araip.SAL6C,
Araip.SBC61, Araip.SCN43, Araip.SD3NU, Araip.SD6PL, Araip.SD7KT, Araip.SD89T, Araip.SDL5P, Araip.SE5K6, Araip.SE71I, Araip.SF5V7, Araip.SG39L, Araip.SG3MB, Araip.SH208, Araip.SH3RA, Araip.SH9B1, Araip.SHE28, Araip.SID2L, Araip.SIL9B, Araip.SIT7R, Araip.SJI2G, Araip.SJY96, Araip.SK1X8, Araip.SKC87, Araip.SKR9D, Araip.SKV7U,
Araip.SM5FZ, Araip.SMI4I, Araip.SMP1A, Araip.SMT5D, Araip.SMU17, Araip.SMZ47, Araip.SN095, Araip.SN134, Araip.SN38Z, Araip.SP2PF, Araip.SP6K4, Araip.SPH3C, Araip.SPR0P, Araip.SQ0C8, Araip.SQ95Y, Araip.SQR6B, Araip.SR92D, Araip.SS4HT, Araip.ST0CU, Araip.ST1UP, Araip.ST456, Araip.ST976, Araip.SU03J, Araip.SU78D, Araip.SUE73,
Araip.SUJ3V, Araip.SUJ69, Araip.SV4TB, Araip.SVK67, Araip.SVN4N, Araip.SVX3P, Araip.SW2WM, Araip.SWA4I, Araip.SWM39, Araip.SX3RM, Araip.SZ00A, Araip.SZ4VC, Araip.T00IQ, Araip.T0AMP, Araip.T0B1R, Araip.T0G3V, Araip.T0JCJ, Araip.T0KA2, Araip.T0VRT, Araip.T13Y8, Araip.T1F9U, Araip.T1IDG, Araip.T1MF6, Araip.T1SIZ, Araip.T1WWY,
Araip.T227J, Araip.T2GD9, Araip.T2RUM, Araip.T32GV, Araip.T3EQA, Araip.T3NCH, Araip.T3TTQ, Araip.T3WCA, Araip.T3ZQV, Araip.T46ND, Araip.T47GF, Araip.T484U, Araip.T4ETY, Araip.T4VLW, Araip.T4VSS, Araip.T5UZG, Araip.T5XTF, Araip.T5YSP, Araip.T61X4, Araip.T656T, Araip.T68Y6, Araip.T69DJ, Araip.T6DD9, Araip.T6L8B, Araip.T7036,
Araip.T7PNS, Araip.T7PRK, Araip.T7RN5, Araip.T7TLE, Araip.T7WB5, Araip.T81Z0, Araip.T8ITS, Araip.T94UV, Araip.T99DR, Araip.T9KCB, Araip.T9QZJ, Araip.TA2YD, Araip.TA64S, Araip.TAL1Z, Araip.TAN4A, Araip.TB0XD, Araip.TBT76, Araip.TC7SJ, Araip.TDM9U, Araip.TE4QF, Araip.TEJ1Y, Araip.TF2XM, Araip.TF4DI, Araip.TF5RD, Araip.TFA7R,
Araip.TG0L1, Araip.TG4KH, Araip.TG77A, Araip.TGL12, Araip.TH7G5, Araip.TH8CG, Araip.THD0W, Araip.THH9K, Araip.TI3N9, Araip.TI8CB, Araip.TID01, Araip.TIT4D, Araip.TJ04M, Araip.TJ3I8, Araip.TK8K9, Araip.TL7XN, Araip.TLW99, Araip.TN1HS, Araip.TNA5J, Araip.TPF0W, Araip.TQ279, Araip.TQ31F, Araip.TQ462, Araip.TQ6WC, Araip.TQI24,
Araip.TQJ83, Araip.TQP7Q, Araip.TR8WR, Araip.TS2XT, Araip.TS9K6, Araip.TSN1E, Araip.TST1S, Araip.TT3Z4, Araip.TU273, Araip.TU2YQ, Araip.TUD4F, Araip.TUL3I, Araip.TUV2T, Araip.TV5XY, Araip.TVG17, Araip.TVP4Z, Araip.TVX51, Araip.TVY9U, Araip.TWG69, Araip.TWL2H, Araip.TWX20, Araip.TX4WS, Araip.TXC1J, Araip.TY0R4, Araip.TY4ZB,
Araip.TYC50, Araip.TYL9N, Araip.TYP1U, Araip.TZ8SJ, Araip.TZT34, Araip.U02ML, Araip.U02WH, Araip.U037H, Araip.U0CS0, Araip.U0DE7, Araip.U0FHG, Araip.U0W6U, Araip.U14XR, Araip.U15G0, Araip.U179F, Araip.U1GEC, Araip.U1PCD, Araip.U1RSV, Araip.U23Q6, Araip.U24BE, Araip.U2KTS, Araip.U2YF8, Araip.U3B75, Araip.U3EQS, Araip.U3V28,
Araip.U46VA, Araip.U4FAI, Araip.U4FB4, Araip.U4GR2, Araip.U4K5P, Araip.U4K6F, Araip.U4PFZ, Araip.U4R4L, Araip.U4Z8Q, Araip.U5BY6, Araip.U5DN5, Araip.U5SQ7, Araip.U5T65, Araip.U6D2Q, Araip.U6ER1, Araip.U6HBJ, Araip.U6PZK, Araip.U7ABL, Araip.U7DCS, Araip.U7N4Y, Araip.U7RIW, Araip.U7YWR, Araip.U7YYH, Araip.U85JP, Araip.U880P,
Araip.U8MRA, Araip.U94IX, Araip.U9787, Araip.U985Z, Araip.U9BXK, Araip.U9RGH, Araip.U9Z5C, Araip.U9ZPQ, Araip.UA932, Araip.UAJ4I, Araip.UB7JK, Araip.UCH7T, Araip.UD0M6, Araip.UD1D7, Araip.UD1ML, Araip.UD2RB, Araip.UD5FE, Araip.UDP1H, Araip.UE1LF, Araip.UE7U5, Araip.UE83U, Araip.UF7AX, Araip.UFN92, Araip.UG42L, Araip.UG9FW,
Araip.UH3IE, Araip.UH81C, Araip.UHC92, Araip.UHR96, Araip.UHZ8X, Araip.UI3CA, Araip.UI6SG, Araip.UII1G, Araip.UIX75, Araip.UJ1F9, Araip.UJ98C, Araip.UJT36, Araip.UJX3F, Araip.UJZ0T, Araip.UK5PE, Araip.UKH21, Araip.ULK6W, Araip.UML46, Araip.UMP2F, Araip.UN6YJ, Araip.UP18N, Araip.UP2BS, Araip.UP566, Araip.UQ65M, Araip.UR19M,
Araip.UR4F4, Araip.UR8F6, Araip.URC0Q, Araip.URY0J, Araip.US3Z7, Araip.USD90, Araip.UT0YW, Araip.UTX5W, Araip.UU03R, Araip.UU0IK, Araip.UU2Q4, Araip.UUS4S, Araip.UV352, Araip.UV5AF, Araip.UV61I, Araip.UX1FT, Araip.UX2HK, Araip.UX456, Araip.UXJ4N, Araip.UY14D, Araip.UZ085, Araip.UZJ2F, Araip.UZW4Z, Araip.V01DZ, Araip.V0C5X,
Araip.V0G3S, Araip.V0S9Z, Araip.V0SHT, Araip.V0SMJ, Araip.V13G3, Araip.V13TR, Araip.V1CV3, Araip.V1KLK, Araip.V1UB0, Araip.V1X37, Araip.V200R, Araip.V29R6, Araip.V2KRB, Araip.V2QG1, Araip.V2T7B, Araip.V2UYE, Araip.V32G4, Araip.V37MH, Araip.V3FK8, Araip.V3GZS, Araip.V3HZN, Araip.V3PK4, Araip.V45NT, Araip.V4AAD, Araip.V4I5J,
Araip.V4QTU, Araip.V4W9N, Araip.V4XJQ, Araip.V4ZAL, Araip.V50V7, Araip.V55PV, Araip.V57W5, Araip.V58M8, Araip.V5I65, Araip.V5JJ4, Araip.V5LSC, Araip.V5PTQ, Araip.V5VSU, Araip.V5XRP, Araip.V5Y6Q, Araip.V5ZSM, Araip.V60TX, Araip.V660H, Araip.V6F37, Araip.V6UVY, Araip.V6VZI, Araip.V6XXN, Araip.V71XK, Araip.V71XV, Araip.V731N,
Araip.V7BYX, Araip.V7D04, Araip.V7E0G, Araip.V7EVF, Araip.V7FVT, Araip.V7KNI, Araip.V7KPN, Araip.V7L8V, Araip.V7LGD, Araip.V7N27, Araip.V7S5F, Araip.V7Z56, Araip.V81BW, Araip.V82WB, Araip.V8CI3, Araip.V8EYC, Araip.V8KRY, Araip.V8TG2, Araip.V8WFA, Araip.V94JS, Araip.V99DX, Araip.V9H2E, Araip.V9IEZ, Araip.V9RIN, Araip.V9S7Z,
Araip.VA4BB, Araip.VA8G3, Araip.VA9R0, Araip.VA9TJ, Araip.VAM58, Araip.VAX9L, Araip.VB4DZ, Araip.VBB27, Araip.VBB34, Araip.VBD8A, Araip.VBE6T, Araip.VC2H5, Araip.VC558, Araip.VCZ4R, Araip.VDU5V, Araip.VE967, Araip.VEC9V, Araip.VES4J, Araip.VF78K, Araip.VG5MX, Araip.VH9FH, Araip.VHD9K, Araip.VHE1B, Araip.VI7E7, Araip.VJ1WU,
Araip.VJ47E, Araip.VJ64H, Araip.VK2VP, Araip.VK5KG, Araip.VKG16, Araip.VKU4A, Araip.VKU73, Araip.VL06X, Araip.VL5WX, Araip.VL6YY, Araip.VL7Z8, Araip.VM0AW, Araip.VM63W, Araip.VM82X, Araip.VMH3J, Araip.VMP5P, Araip.VN0JI, Araip.VNF24, Araip.VNH9W, Araip.VPC0H, Araip.VPK3J, Araip.VPV17, Araip.VQ3Z6, Araip.VR3EA, Araip.VR6JI,
Araip.VR8AV, Araip.VRF2G, Araip.VS0AP, Araip.VS1SD, Araip.VS7G2, Araip.VT79P, Araip.VTK6Q, Araip.VU0AC, Araip.VU8GK, Araip.VUF7K, Araip.VUH1N, Araip.VV59Z, Araip.VV810, Araip.VVG0I, Araip.VW0LP, Araip.VW462, Araip.VW89Q, Araip.VX3FG, Araip.VX57D, Araip.VX70C, Araip.VXC2G, Araip.VY5WD, Araip.VZ3CT, Araip.VZ67A, Araip.VZ8TW,
Araip.VZ95E, Araip.VZU7Q, Araip.W00GH, Araip.W0DHY, Araip.W0JLG, Araip.W0K3G, Araip.W0YWF, Araip.W1E5U, Araip.W1EXI, Araip.W1KFI, Araip.W1S90, Araip.W1ZNR, Araip.W2674, Araip.W28KY, Araip.W2ENF, Araip.W2PG4, Araip.W2PVT, Araip.W2Y6S, Araip.W3CBX, Araip.W3HRA, Araip.W3I5K, Araip.W3PQ5, Araip.W3SNY, Araip.W3VYE, Araip.W3YCH,
Araip.W41VB, Araip.W48YH, Araip.W4VVJ, Araip.W5FL6, Araip.W5GXX, Araip.W5NDF, Araip.W6EWA, Araip.W6G50, Araip.W6JMB, Araip.W6LCH, Araip.W6NII, Araip.W6R0N, Araip.W6TR0, Araip.W6YJP, Araip.W7597, Araip.W78MR, Araip.W7AGI, Araip.W7DEB, Araip.W7LWH, Araip.W7S85, Araip.W82XK, Araip.W9EY0, Araip.W9K1P, Araip.W9WM1, Araip.WA456,
Araip.WAG44, Araip.WB0AG, Araip.WB197, Araip.WC7UB, Araip.WCW62, Araip.WD3V8, Araip.WD59I, Araip.WDG41, Araip.WDS8P, Araip.WE4QD, Araip.WE528, Araip.WE7FK, Araip.WF9GZ, Araip.WG7RT, Araip.WG8PF, Araip.WGA6E, Araip.WGV8L, Araip.WH0MC, Araip.WH7IR, Araip.WHP10, Araip.WHS59, Araip.WIE4H, Araip.WIJ8E, Araip.WJ3NI, Araip.WJ5K6,
Araip.WJ6EV, Araip.WJL14, Araip.WJL2T, Araip.WK2GV, Araip.WK3TC, Araip.WK91H, Araip.WKG50, Araip.WKM6P, Araip.WL6R1, Araip.WMI4J, Araip.WN5VI, Araip.WNY6E, Araip.WP2AA, Araip.WP6KQ, Araip.WP8Q7, Araip.WPE4S, Araip.WQ00N, Araip.WQ00Y, Araip.WQG5H, Araip.WQT6M, Araip.WS8N5, Araip.WSE1J, Araip.WSF31, Araip.WSU1U, Araip.WTK1K,
Araip.WTL7L, Araip.WU73T, Araip.WU93U, Araip.WV9NZ, Araip.WVA6C, Araip.WVG09, Araip.WVH6X, Araip.WW4BP, Araip.WW4C8, Araip.WWE43, Araip.WY0N3, Araip.WY8S1, Araip.WZ2Y5, Araip.WZG9Z, Araip.WZP7E, Araip.WZW5I, Araip.X02G0, Araip.X0EWX, Araip.X0IGK, Araip.X0YWA, Araip.X14PQ, Araip.X1H45, Araip.X1JEV, Araip.X1YIB, Araip.X20UM,
Araip.X28CC, Araip.X2CY1, Araip.X33WA, Araip.X394B, Araip.X3J23, Araip.X3QJ8, Araip.X4771, Araip.X4BWJ, Araip.X4EHZ, Araip.X4GRJ, Araip.X4GY5, Araip.X4V4T, Araip.X50TB, Araip.X53VH, Araip.X56U4, Araip.X56Z8, Araip.X59ML, Araip.X5HM8, Araip.X5NU2, Araip.X5Q84, Araip.X5UU2, Araip.X5WJL, Araip.X5WV0, Araip.X5Z99, Araip.X60H2,
Araip.X68XN, Araip.X6A1T, Araip.X6HL2, Araip.X6Q8L, Araip.X6QTM, Araip.X6QYG, Araip.X6YYU, Araip.X70ZP, Araip.X784U, Araip.X7A0B, Araip.X7EMA, Araip.X7LJN, Araip.X7QQD, Araip.X8EK5, Araip.X8ENM, Araip.X8GX1, Araip.X8HEI, Araip.X8KYK, Araip.X8TN1, Araip.X8X9Z, Araip.X90X3, Araip.X963A, Araip.X982Z, Araip.X9BIG, Araip.X9FAS,
Araip.X9FTP, Araip.X9JG6, Araip.X9JQZ, Araip.X9KEQ, Araip.X9PEU, Araip.X9Q77, Araip.X9QK7, Araip.XA49Z, Araip.XAL5H, Araip.XAM8N, Araip.XAY87, Araip.XB73L, Araip.XB9J9, Araip.XC08J, Araip.XC0RV, Araip.XC4CW, Araip.XDK4R, Araip.XE2LQ, Araip.XEF5B, Araip.XF870, Araip.XHJ6W, Araip.XHN90, Araip.XI4UQ, Araip.XIB07, Araip.XIH72,
Araip.XJ3PC, Araip.XJ5ED, Araip.XJA18, Araip.XJX1I, Araip.XK32A, Araip.XKH8G, Araip.XKX6Z, Araip.XL8DQ, Araip.XLK0H, Araip.XMM29, Araip.XN478, Araip.XN7XL, Araip.XND06, Araip.XP7N7, Araip.XPA3R, Araip.XQA0A, Araip.XR05Z, Araip.XR8WF, Araip.XRH1Z, Araip.XS0HR, Araip.XS0LX, Araip.XS8K8, Araip.XSW4F, Araip.XT5HV, Araip.XT8EM,
Araip.XUT7S, Araip.XVQ2M, Araip.XW35H, Araip.XWA9Y, Araip.XWG3S, Araip.XWH99, Araip.XX4P0, Araip.XX8PX, Araip.XX9VH, Araip.XYK3J, Araip.XYK61, Araip.XYM9L, Araip.XZ67I, Araip.XZ8LL, Araip.Y00HL, Araip.Y028S, Araip.Y04PR, Araip.Y08P4, Araip.Y0WYJ, Araip.Y0Y99, Araip.Y13UG, Araip.Y18CH, Araip.Y1S1X, Araip.Y1XIM, Araip.Y1XVN,
Araip.Y1YK4, Araip.Y22EX, Araip.Y25J6, Araip.Y28R2, Araip.Y29E3, Araip.Y2BA4, Araip.Y2FN5, Araip.Y2MPB, Araip.Y2RPP, Araip.Y359Z, Araip.Y3ELL, Araip.Y3JJL, Araip.Y3W90, Araip.Y3WHU, Araip.Y41GL, Araip.Y41TM, Araip.Y45KL, Araip.Y465W, Araip.Y46QH, Araip.Y4745, Araip.Y4DBT, Araip.Y4HNU, Araip.Y4KKU, Araip.Y4SLP, Araip.Y5PBQ,
Araip.Y5S4G, Araip.Y64TL, Araip.Y68AR, Araip.Y6EQR, Araip.Y6M5T, Araip.Y6WV3, Araip.Y74Z9, Araip.Y76AA, Araip.Y77SB, Araip.Y7X9R, Araip.Y7YHC, Araip.Y82BF, Araip.Y83VE, Araip.Y87HN, Araip.Y88CY, Araip.Y8FDH, Araip.Y8HCT, Araip.Y8HLM, Araip.Y8LB1, Araip.Y8NM3, Araip.Y8SUJ, Araip.Y8WFU, Araip.Y92IB, Araip.Y99KD, Araip.Y99NT,
Araip.Y99XU, Araip.Y9G8E, Araip.Y9TMD, Araip.Y9V2V, Araip.Y9YGK, Araip.YA1SW, Araip.YA4QM, Araip.YA5YU, Araip.YAF9X, Araip.YAP87, Araip.YAQ0L, Araip.YB7YQ, Araip.YBJ1A, Araip.YC4WI, Araip.YC6L0, Araip.YCD42, Araip.YCH8N, Araip.YCI5J, Araip.YD443, Araip.YDF63, Araip.YEE4Z, Araip.YF0MJ, Araip.YF2HP, Araip.YFA8E, Araip.YG2I8,
Araip.YG9CC, Araip.YGD7F, Araip.YGS65, Araip.YH2MG, Araip.YH897, Araip.YHN5F, Araip.YI047, Araip.YI16H, Araip.YI4PY, Araip.YIH0B, Araip.YJ3K1, Araip.YJ9H2, Araip.YK09Y, Araip.YK0HJ, Araip.YK5EC, Araip.YKQ4G, Araip.YL288, Araip.YL2UX, Araip.YL4GT, Araip.YL5Y5, Araip.YLP7A, Araip.YLT10, Araip.YN2ZB, Araip.YN359, Araip.YN7KH,
Araip.YNX4D, Araip.YP44K, Araip.YPF1A, Araip.YPU6N, Araip.YPV1U, Araip.YQA8N, Araip.YQL6A, Araip.YQN5Y, Araip.YQN88, Araip.YR061, Araip.YR3WS, Araip.YR8W4, Araip.YRA5C, Araip.YRD27, Araip.YRR5P, Araip.YS8A5, Araip.YS8MB, Araip.YT0BK, Araip.YT3WU, Araip.YT59H, Araip.YT7B4, Araip.YU7BP, Araip.YU8KT, Araip.YUE3B, Araip.YV3C1,
Araip.YVS7I, Araip.YW7EE, Araip.YWV0K, Araip.YX3QZ, Araip.YX7L6, Araip.YY5JE, Araip.YYL10, Araip.YZ3PK, Araip.Z00VV, Araip.Z058I, Araip.Z0JDA, Araip.Z0NYN, Araip.Z0Z1B, Araip.Z14QS, Araip.Z17SR, Araip.Z17TF, Araip.Z18JU, Araip.Z19L1, Araip.Z1CCL, Araip.Z1ECP, Araip.Z1QW2, Araip.Z1SPD, Araip.Z1UJ0, Araip.Z254D, Araip.Z2A7C,
Araip.Z2ADB, Araip.Z2ASR, Araip.Z2B8F, Araip.Z2EE7, Araip.Z2PFT, Araip.Z2QJ2, Araip.Z2T6S, Araip.Z2XC8, Araip.Z32X2, Araip.Z3CA3, Araip.Z3DP0, Araip.Z3M1P, Araip.Z3TT6, Araip.Z3XZX, Araip.Z3YI8, Araip.Z4BH6, Araip.Z4SA7, Araip.Z4U41, Araip.Z50CZ, Araip.Z56K9, Araip.Z5AWA, Araip.Z60CR, Araip.Z65SS, Araip.Z68LQ, Araip.Z6IM5,
Araip.Z6IWN, Araip.Z6JD4, Araip.Z6NL1, Araip.Z6T03, Araip.Z6UY4, Araip.Z702R, Araip.Z789E, Araip.Z7CL1, Araip.Z7CRI, Araip.Z7EBG, Araip.Z7JNH, Araip.Z7V9S, Araip.Z86D2, Araip.Z8ALS, Araip.Z8EH3, Araip.Z8MC4, Araip.Z8MU6, Araip.Z8QJX, Araip.Z93J1, Araip.Z9JCR, Araip.Z9NMP, Araip.Z9VQ5, Araip.ZA5NV, Araip.ZAG8V, Araip.ZAK9V,
Araip.ZAW1M, Araip.ZC0IV, Araip.ZC61D, Araip.ZC6G8, Araip.ZCS1I, Araip.ZD13T, Araip.ZD4T4, Araip.ZD7CP, Araip.ZDT79, Araip.ZEV2T, Araip.ZEY7E, Araip.ZF8EV, Araip.ZF8PM, Araip.ZFL4L, Araip.ZGD6T, Araip.ZGJ19, Araip.ZGL70, Araip.ZH1IZ, Araip.ZH461, Araip.ZH67K, Araip.ZH99C, Araip.ZHB13, Araip.ZHD9F, Araip.ZHH5I, Araip.ZI6GM,
Araip.ZI7EV, Araip.ZI87I, Araip.ZIL5R, Araip.ZJ03A, Araip.ZJ4FA, Araip.ZJ5LN, Araip.ZJ6WL, Araip.ZJ8ZP, Araip.ZJI7H, Araip.ZJN5R, Araip.ZK9JP, Araip.ZKU88, Araip.ZL4W1, Araip.ZM27W, Araip.ZM35V, Araip.ZMB5P, Araip.ZMZ04, Araip.ZN6UK, Araip.ZN7TD, Araip.ZN9XB, Araip.ZNZ27, Araip.ZP0K9, Araip.ZP4IM, Araip.ZP7QC, Araip.ZPK2M,
Araip.ZQU3K, Araip.ZRG0G, Araip.ZRG8S, Araip.ZRM7U, Araip.ZRU67, Araip.ZRY4A, Araip.ZS3D5, Araip.ZSB2V, Araip.ZSY8U, Araip.ZT519, Araip.ZTR01, Araip.ZU5H1, Araip.ZU8P9, Araip.ZU96R, Araip.ZUP60, Araip.ZVL0H, Araip.ZW0M0, Araip.ZW5EG, Araip.ZWN74, Araip.ZZ2S8, Araip.ZZ51H, Araip.ZZM8J, Araip.ZZX5Z
